tRNA modification in Pontibacter korlensis X14-1T

Genome GCF_000973725.1 (Bacteroidota); 35 of 67 orthologous groups present.

- DusA, tRNA-dihydrouridine synthase (COG0042; EC 1.3.1.91): PKOR_RS06930 (WP_046309918.1, 329 aa)
- MiaA, tRNA A37 N6-isopentenylltransferase MiaA (COG0324; EC 2.5.1.75): PKOR_RS00200 (WP_148561784.1, 305 aa)
- MiaB, tRNA A37 methylthiotransferase MiaB (COG0621; EC 2.8.4.3): PKOR_RS05340 (WP_046309552.1, 437 aa), PKOR_RS18700 (WP_046312691.1, 439 aa), PKOR_RS18760 (WP_046312707.1, 476 aa)
- MiaE, tRNA isopentenyl-2-thiomethyl-A37 hydroxylase MiaE (COG4445): PKOR_RS18725 (WP_046312696.1, 202 aa)
- TsaB, tRNA A37 threonylcarbamoyladenosine modification protein TsaB (COG1214): PKOR_RS04055 (WP_046309270.1, 231 aa)
- TsaC, tRNA A37 threonylcarbamoyladenosine synthetase subunit TsaC/SUA5/YrdC (COG0009; EC 2.7.7.87): PKOR_RS12460 (WP_046311134.1, 209 aa), PKOR_RS22275 (WP_046313591.1, 191 aa)
- TsaD, tRNA A37 threonylcarbamoyltransferase TsaD (COG0533; EC 2.3.1.234): PKOR_RS16990 (WP_046312335.1, 335 aa)
- TsaE, tRNA A37 threonylcarbamoyladenosine biosynthesis protein TsaE (COG0802): PKOR_RS00895 (WP_046308666.1, 150 aa)
- TrmB, tRNA G46 N7-methylase TrmB (COG0220; EC 2.1.1.33): PKOR_RS19100 (WP_046312794.1, 229 aa)
- TrmD, tRNA G37 N-methylase TrmD (COG0336; EC 2.1.1.228): PKOR_RS09730 (WP_046310417.1, 225 aa)
- MnmA, tRNA U34 2-thiouridine synthase MnmA/TrmU, contains the PP-loop ATPase domain (COG0482; EC 2.8.1.13): PKOR_RS19090 (WP_046312791.1, 375 aa)
- MnmC, tRNA U34 5-methylaminomethyl-2-thiouridine-forming methyltransferase MnmC (COG4121; EC 2.1.1.61): PKOR_RS05305 (WP_046309544.1, 227 aa)
- MnmE, tRNA U34 5-carboxymethylaminomethyl modifying GTPase MnmE/TrmE (COG0486): PKOR_RS16440 (WP_046312172.1, 459 aa)
- MnmG, tRNA U34 5-carboxymethylaminomethyl modifying enzyme MnmG/GidA (COG0445): PKOR_RS06350 (WP_046309779.1, 620 aa)
- PcnB, tRNA nucleotidyltransferase/poly(A) polymerase (COG0617; EC 2.7.7.72): PKOR_RS22270 (WP_084694950.1, 480 aa)
- QueA, S-adenosylmethionine:tRNA-ribosyltransferase-isomerase (queuine synthetase) (COG0809; EC 2.4.99.17): PKOR_RS07215 (WP_046309974.1, 348 aa), PKOR_RS10865 (WP_148561667.1, 404 aa)
- QueC, 7-cyano-7-deazaguanine synthase (queuosine biosynthesis) (COG0603; EC 6.3.4.20): PKOR_RS16340 (WP_046312145.1, 210 aa)
- QueD, 6-pyruvoyl-tetrahydropterin synthase (COG0720; EC 4.1.2.50): PKOR_RS09710 (WP_046314328.1, 135 aa), PKOR_RS11115 (WP_046310790.1, 140 aa)
- QueE, 7-carboxy-7-deazaguanine synthase NrdG/QueE (COG0602; EC:4.3.99.3): PKOR_RS17595 (WP_046312435.1, 217 aa)
- QueG, Epoxyqueuosine reductase QueG (queuosine biosynthesis) (COG1600; EC 1.17.99.6): PKOR_RS08930 (WP_071843209.1, 314 aa)
- SelU, tRNA 2-selenouridine synthase SelU, contains rhodanese domain (COG2603; EC 2.5.1.-): PKOR_RS04575 (WP_046309407.1, 342 aa)
- SpoU, tRNA G18 (ribose-2'-O)-methylase SpoU (COG0566; EC 2.1.1.34): PKOR_RS07660 (WP_071843123.1, 179 aa), PKOR_RS09210 (WP_046310295.1, 280 aa), PKOR_RS18325 (WP_046312574.1, 248 aa)
- TadA, tRNA(Arg) A34 adenosine deaminase TadA (COG0590; EC 3.5.4.33): PKOR_RS03720 (WP_235337219.1, 151 aa), PKOR_RS19530 (WP_046312911.1, 161 aa), PKOR_RS21620 (WP_046313462.1, 145 aa)
- RluF, tRNA(Tyr)-35 pseudouridylate synthase RluF (COG1187): PKOR_RS06575 (WP_046309845.1, 555 aa), PKOR_RS11570 (WP_046310900.1, 191 aa), PKOR_RS12480 (WP_071843143.1, 221 aa), PKOR_RS21245 (WP_046313360.1, 330 aa), PKOR_RS21250 (WP_046313362.1, 317 aa)
- Tgt, Queuine/archaeosine tRNA-ribosyltransferase (COG0343; EC 2.4.2.29): PKOR_RS10490 (WP_046310625.1, 376 aa)
- TilS, tRNA(Ile)-lysidine synthase TilS/MesJ or tRNA-C32 2-thiocytidine synthase TtcA (COG0037; EC 6.3.4.19;EC 2.8.1.-): PKOR_RS02215 (WP_046308887.1, 445 aa)
- Trm4, tRNA-C34 or C48 C5-methylase Trm4/Trm9 (COG0144; EC:2.1.1.229;EC 2.1.1.-): PKOR_RS18220 (WP_046312544.1, 467 aa)
- TrmA, tRNA/tmRNA/rRNA uracil-C5-methylase, TrmA/RlmC/RlmD family (COG2265; EC 2.1.1.35;EC 2.1.1.189;EC 2.1.1.190): PKOR_RS08305 (WP_046310145.1, 395 aa), PKOR_RS12270 (WP_046311083.1, 470 aa)
- CmoM, tRNA-U34 5-carboxymethoxyuridine methylase CmoM (COG2227; EC:2.1.1.-): PKOR_RS00235 (WP_046308569.1, 273 aa), PKOR_RS05050 (WP_052738723.1, 233 aa), PKOR_RS05995 (WP_046309691.1, 247 aa), PKOR_RS06355 (WP_046309781.1, 295 aa), PKOR_RS17035 (WP_046312342.1, 203 aa), PKOR_RS21190 (WP_046313347.1, 214 aa)
- TapT, tRNA-U47 aminocarboxypropyltransferase TapT (COG1187; EC:2.5.1.25): PKOR_RS06575 (WP_046309845.1, 555 aa), PKOR_RS11570 (WP_046310900.1, 191 aa), PKOR_RS12480 (WP_071843143.1, 221 aa), PKOR_RS21245 (WP_046313360.1, 330 aa), PKOR_RS21250 (WP_046313362.1, 317 aa)
- TrmN6, tRNA1(Val) A37 N6-methylase TrmN6 (COG4123; EC 2.1.1.223): PKOR_RS10605 (WP_046310650.1, 238 aa)
- TrmR, tRNA 5-hydroxyU34 O-methylase TrmR/YrrM (COG4122; EC 2.1.1.-): PKOR_RS09580 (WP_046310378.1, 214 aa), PKOR_RS17045 (WP_046312344.1, 261 aa)
- Trm14, tRNA-G6 N2-methylase Trm14 (COG0116; EC 2.1.1.256): PKOR_RS19465 (WP_084694852.1, 392 aa)
- TruA, tRNA-U38,U39,U40 pseudouridine synthase TruA (COG0101; EC 5.4.99.12): PKOR_RS06795 (WP_046314187.1, 253 aa)
- TruB, tRNA-U55 pseudouridine synthase TruB (COG0130; EC 5.4.99.25): PKOR_RS16965 (WP_046312332.1, 232 aa)
Not found in this genome: TcdA (COG1179), Bud32 (COG3642), Pcc1 (COG2892), Trm11 (COG1041), QueFC (COG0780), CCA1 (COG1746), Cgi121 (COG1617), Gcd14 (COG2519), Pus10 (COG1258), SEN2 (COG1676), Tan1 (COG1818), Thg1 (COG4021), TiaS (COG1571), TmcA (COG1444), TmcAL (COG1323), Trl1 (COG5324), Trm5 (COG2520), Trm7 (COG0293), TrmFO (COG1206), TrmJ (COG0565), Dcm (COG0270), CmoB (COG0500), TrmK (COG2384), TrmL (COG0219), TrmO (COG1720), TrmY (COG1901), Trm1 (COG1867), Trm10 (COG2419), TruD (COG0585), Tyw1 (COG0731), Tyw3 (COG1590),  (COG2117)
